LPS lipid A biosynthesis in Paenimyroides marinum

Class: Bacterial outer membrane biogenesis. Proteins placed by automatic annotation (unreviewed entries).

Member: UDP-3-O-(3-hydroxymyristoyl)glucosamine N-acyltransferase (EC 2.3.1.191). Genes: lpxD (SAMN02927937_01147, A0A1H6KPM5), lpxD (SAMN02927937_01883, A0A1H6LPF1)
  a UDP-3-O-[(3R)-3-hydroxyacyl]-alpha-D-glucosamine + a (3R)-hydroxyacyl-[ACP] = a UDP-2-N,3-O-bis[(3R)-3-hydroxyacyl]-alpha-D-glucosamine + holo-[ACP] + H(+) [RHEA:53836]
